# DNA replication - Pseudomonas viridinivis
KEGG pathway pvii03030
Organism: Pseudomonas viridinivis (Prokaryotes > Bacteria > other Gammaproteobacteria > Pseudomonas)
Genes are placed on KEGG's reference pathway by orthology. The organism may not use every step.
Only part of this genome's gene assignments is listed here.
Class: Genetic Information Processing > Replication and repair

A complex network of interacting proteins and enzymes is required for DNA replication. Generally, DNA replication follows a multistep enzymatic pathway. At the DNA replication fork, a DNA helicase (DnaB or MCM complex) precedes the DNA synthetic machinery and unwinds the duplex parental DNA in cooperation with the SSB or RPA. On the leading strand, replication occurs continuously in a 5 to 3 direction, whereas on the lagging strand, DNA replication occurs discontinuously by synthesis and joining of short Okazaki fragments. In prokaryotes, the leading strand replication apparatus consists of a DNA polymerase (pol III core), a sliding clamp (beta), and a clamp loader (gamma delta complex). The DNA primase (DnaG) is needed to form RNA primers. Normally, during replication of the lagging-strand DNA template, an RNA primer is removed either by an RNase H or by the 5 to 3 exonuclease activity of DNA pol I, and the DNA ligase joins the Okazaki fragments. In eukaryotes, three DNA polymerases (alpha, delta, and epsilon) have been identified. DNA primase forms a permanent complex with DNA polymerase alpha. PCNA and RFC function as a clamp and a clamp loader. FEN 1 and RNase H1 remove the RNA from the Okazaki fragments and DNA ligase I joins the DNA.

Genes:
- polA (AABC73_27970): DNA polymerase I [K02335; EC 2.7.7.7]
- dnaE (AABC73_07195): DNA polymerase III subunit alpha [K02337; EC 2.7.7.7]
- dnaN (AABC73_00010): DNA polymerase III subunit beta [K02338; EC 2.7.7.7]
- dnaX (AABC73_08970): DNA polymerase III subunit gamma/tau [K02343; EC 2.7.7.7]
- rnhA (AABC73_19980): ribonuclease HI [K03469; EC 3.1.26.4]
- rnhB (AABC73_07190): ribonuclease HII [K03470; EC 3.1.26.4]
